Organism: Draconibacterium halophilum. Proteins placed by automatic annotation (unreviewed entries).

Sub-pathway: S-adenosyl-L-methionine from L-methionine
Step 1 of 1: methionine adenosyltransferase (EC 2.5.1.6). Genes: metK (G0Q07_02280, A0A6C0R945)
  L-methionine + ATP + H2O = S-adenosyl-L-methionine + phosphate + diphosphate [RHEA:21080]

Pathway: S-adenosyl-L-methionine biosynthesis (amino-acid biosynthesis) in Draconibacterium halophilum.
